S-adenosyl-L-methionine biosynthesis in Deinococcus cavernae

Class: Amino-acid biosynthesis. Proteins placed by automatic annotation (unreviewed entries).

Sub-pathway: S-adenosyl-L-methionine from L-methionine
Step 1 of 1: methionine adenosyltransferase (EC 2.5.1.6). Genes: metK (D3875_05455, A0A418V4S8)
  L-methionine + ATP + H2O = S-adenosyl-L-methionine + phosphate + diphosphate [RHEA:21080]
